Protein lipoylation via endogenous pathway in Oryzisolibacter propanilivorax

Class: Protein modification. Proteins placed by automatic annotation (unreviewed entries).

Sub-pathway: protein N(6)-(lipoyl)lysine from octanoyl-[acyl-carrier-protein]
Step 1 of 2: lipoyl(octanoyl) transferase (EC 2.3.1.181). Genes: lipB (SAMN05428957_11451, A0A1G9VRT4)
  octanoyl-[ACP] + L-lysyl-[protein] = N(6)-octanoyl-L-lysyl-[protein] + holo-[ACP] + H(+) [RHEA:17665]
Step 2 of 2: lipoyl synthase (EC 2.8.1.8). Genes: lipA (SAMN05428957_11452, A0A1G9VS94)
  [[Fe-S] cluster scaffold protein carrying a second [4Fe-4S](2+) cluster] + N(6)-octanoyl-L-lysyl-[protein] + 2 oxidized [2Fe-2S]-[ferredoxin] + 2 S-adenosyl-L-methionine + 4 H(+) = [[Fe-S] cluster scaffold protein] + N(6)-[(R)-dihydrolipoyl]-L-lysyl-[protein] + 4 Fe(3+) + 2 hydrogen sulfide + 2 5'-deoxyadenosine + 2 L-methionine + 2 reduced [2Fe-2S]-[ferredoxin] [RHEA:16585]
